One subsystem of EMBL GEMs Corynebacterium bovis DSM 20582 CIP 54 80, a genome-scale metabolic model of Corynebacterium bovis DSM 20582 CIP 54 80: 9 reactions.
The model file names no subsystems; reactions are grouped by the subsystem or pathway that their identifiers have in BiGG, VMH, KEGG or MetaCyc, so a group may be only a fragment of its pathway.

- 3,4-Dihydroxybenzoate [extracellular space] ⇌ 3,4-Dihydroxybenzoate [periplasm]. 3,4DHBZt2, no gene assigned.
- 3-Oxoadipate [extracellular space] ⇌ 3-Oxoadipate [periplasm]. 3OXOADPt LPAREN ex RPAREN, no gene assigned.
- Arsenate [extracellular space] ⇌ Arsenate [periplasm]. Arsenate transporter (extracellular to periplasm), no gene assigned.
- Catechol [extracellular space] ⇌ Catechol [periplasm]. Catechol transport via diffusion  extracellular to periplasm, no gene assigned.
- Dodecanoate (n-C12:0) [extracellular space] → Dodecanoate (n-C12:0) [periplasm]. Fatty acid (dodecanoate) transport via facilitated irreversible diffusion (extracellular to periplasm), no gene assigned.
- 4-Hydroxyphenylacetate [extracellular space] ⇌ 4-Hydroxyphenylacetate [periplasm]. 4-hydroxyphenylacetate transport via diffusion (extracellular to periplasm), no gene assigned.
- Octadecenoate (n-C18:1) [extracellular space] → Octadecenoate (n-C18:1) [periplasm]. Octadecenoate (n-C18:1) transport via facilitated irreversible diffusion (extracellular to periplasm), no gene assigned.
- Protoheme [periplasm] → Protoheme [extracellular space]. Protoheme transport irreversible out via diffusion (periplasm to extracellular), no gene assigned.
- Tetradecenoate (n-C14:1) [extracellular space] → Tetradecenoate (n-C14:1) [periplasm]. Tetradecenoate transport via facilitated irreversible diffusion (extracellular to periplasm), no gene assigned.

Subsystem: Transport, Outer Membrane